Menaquinone biosynthesis in Clostridium colinum DSM 6011

Genome GCF_940677205.1 (Clostridia); 2 of 12 orthologous groups present.

- FadM, 1,4-dihydroxy-2-naphthoyl-CoA hydrolase (COG0824; EC 3.1.2.28): NBW53_RS02650 (WP_250278575.1, 137 aa)
- MtnN, Futalosine hydrolase (COG0775; EC 3.2.2.26): NBW53_RS08930 (WP_250277918.1, 229 aa)
Not found in this genome: MenF (COG1169), MenD (COG1165), MenH (COG0596), MenC (COG1441), MenE/FadK (COG0318), MenB (COG0447), MenA (COG1575), MqnA (COG1427), Add (COG1816), MqnD (COG2107)
